Organism: Cupriavidus alkaliphilus. Proteins placed by automatic annotation (unreviewed entries).

Member: anhydro-N-acetylmuramic acid kinase (EC 2.7.1.170). Genes: anmK (FHX61_003458, A0A7W4YRH2)
  1,6-anhydro-N-acetyl-beta-muramate + ATP + H2O = N-acetyl-D-muramate 6-phosphate + ADP + H(+) [RHEA:24952]

Pathway: 1,6-anhydro-N-acetylmuramate degradation (amino-sugar metabolism) in Cupriavidus alkaliphilus.
